Aminoacyl-tRNA biosynthesis - Paenacidovorax monticola
KEGG pathway amon00970
Organism: Paenacidovorax monticola (Prokaryotes > Bacteria > Betaproteobacteria > Paenacidovorax)
Genes are placed on KEGG's reference pathway by orthology. The organism may not use every step.
Class: Genetic Information Processing > Translation

## Reactions
- L-Tyrosine => L-Tyrosyl-tRNA(Tyr). ATP + L-Tyrosine + tRNA(Tyr) <=> AMP + Diphosphate + L-Tyrosyl-tRNA(Tyr) (R02918, EC 6.1.1.1). Catalysed by tyrosyl-tRNA synthetase: H9L24_17675.
- L-Asparaginyl-tRNA(Asn) => L-Aspartyl-tRNA(Asn). L-Asparaginyl-tRNA(Asn) + L-Glutamate + Orthophosphate + ADP <=> L-Aspartyl-tRNA(Asn) + L-Glutamine + ATP + H2O (R04212, EC 6.3.5.6). Catalysed by aspartyl-tRNA(Asn)/glutamyl-tRNA(Gln) amidotransferase subunit A: H9L24_07530, gatA (H9L24_14120), H9L24_20250; aspartyl-tRNA(Asn)/glutamyl-tRNA(Gln) amidotransferase subunit B: gatB (H9L24_14125); aspartyl-tRNA(Asn)/glutamyl-tRNA(Gln) amidotransferase subunit C: gatC (H9L24_14115).
- L-Cysteine => L-Cysteinyl-tRNA(Cys). ATP + L-Cysteine + tRNA(Cys) <=> AMP + Diphosphate + L-Cysteinyl-tRNA(Cys) (R03650, EC 6.1.1.16). Catalysed by cysteinyl-tRNA synthetase: H9L24_22095.
- L-Glutamine => Glutaminyl-tRNA. ATP + L-Glutamine + tRNA(Gln) <=> AMP + Diphosphate + Glutaminyl-tRNA (R03652, EC 6.1.1.18). Catalysed by glutaminyl-tRNA synthetase: H9L24_08210.
- Glutaminyl-tRNA => L-Glutamyl-tRNA(Gln). Glutaminyl-tRNA + L-Glutamate + Orthophosphate + ADP <=> L-Glutamyl-tRNA(Gln) + L-Glutamine + ATP + H2O (R03905, EC 6.3.5.7). Catalysed by aspartyl-tRNA(Asn)/glutamyl-tRNA(Gln) amidotransferase subunit A: H9L24_07530, gatA, H9L24_20250; aspartyl-tRNA(Asn)/glutamyl-tRNA(Gln) amidotransferase subunit B: gatB; aspartyl-tRNA(Asn)/glutamyl-tRNA(Gln) amidotransferase subunit C: gatC.
- Glycine => Glycyl-tRNA(Gly). ATP + Glycine + tRNA(Gly) <=> AMP + Diphosphate + Glycyl-tRNA(Gly) (R03654, EC 6.1.1.14). Catalysed by glycyl-tRNA synthetase alpha chain: glyQ (H9L24_18180).
- L-Histidine => L-Histidyl-tRNA(His). ATP + L-Histidine + tRNA(His) <=> AMP + Diphosphate + L-Histidyl-tRNA(His) (R03655, EC 6.1.1.21). Catalysed by histidyl-tRNA synthetase: hisS (H9L24_07870).
- L-Isoleucine => L-Isoleucyl-tRNA(Ile). ATP + L-Isoleucine + tRNA(Ile) <=> AMP + Diphosphate + L-Isoleucyl-tRNA(Ile) (R03656, EC 6.1.1.5). Catalysed by isoleucyl-tRNA synthetase: ileS (H9L24_10450).
- L-Leucine => L-Leucyl-tRNA. ATP + L-Leucine + tRNA(Leu) <=> AMP + Diphosphate + L-Leucyl-tRNA (R03657, EC 6.1.1.4). Catalysed by leucyl-tRNA synthetase: H9L24_17185.
- L-Lysine => L-Lysyl-tRNA. ATP + L-Lysine + tRNA(Lys) <=> AMP + Diphosphate + L-Lysyl-tRNA (R03658, EC 6.1.1.6). Catalysed by lysyl-tRNA synthetase, class II: lysS (H9L24_09565).
- L-Methionyl-tRNA + 10-Formyltetrahydrofolate <=> Tetrahydrofolate + N-Formylmethionyl-tRNA (R03940, EC 2.1.2.9). Catalysed by methionyl-tRNA formyltransferase: H9L24_16495.
- L-Phenylalanine => L-Phenylalanyl-tRNA(Phe). ATP + L-Phenylalanine + tRNA(Phe) <=> AMP + Diphosphate + L-Phenylalanyl-tRNA(Phe) (R03660, EC 6.1.1.20). Catalysed by phenylalanyl-tRNA synthetase alpha chain: pheS (H9L24_02265); phenylalanyl-tRNA synthetase beta chain: H9L24_02270.
- L-Proline => L-Prolyl-tRNA(Pro). ATP + L-Proline + tRNA(Pro) <=> AMP + Diphosphate + L-Prolyl-tRNA(Pro) (R03661, EC 6.1.1.15). Catalysed by prolyl-tRNA synthetase: H9L24_20005.
- L-Serine => L-Seryl-tRNA(Ser). ATP + L-Serine + tRNA(Ser) <=> AMP + Diphosphate + L-Seryl-tRNA(Ser) (R03662, EC 6.1.1.11). Catalysed by seryl-tRNA synthetase: serS (H9L24_10785).
- L-Threonine => L-Threonyl-tRNA(Thr). ATP + L-Threonine + tRNA(Thr) <=> AMP + Diphosphate + L-Threonyl-tRNA(Thr) (R03663, EC 6.1.1.3). Catalysed by threonyl-tRNA synthetase: thrS (H9L24_02245).
- L-Tryptophan => L-Tryptophanyl-tRNA(Trp). ATP + L-Tryptophan + tRNA(Trp) <=> AMP + Diphosphate + L-Tryptophanyl-tRNA(Trp) (R03664, EC 6.1.1.2). Catalysed by tryptophanyl-tRNA synthetase: H9L24_10635.
- L-Valine => L-Valyl-tRNA(Val). ATP + L-Valine + tRNA(Val) <=> AMP + Diphosphate + L-Valyl-tRNA(Val) (R03665, EC 6.1.1.9). Catalysed by valyl-tRNA synthetase: H9L24_21350.
- L-Glutamate => L-Glutamyl-tRNA(Glu). tRNA(Glu) + L-Glutamate + ATP <=> L-Glutamyl-tRNA(Glu) + Diphosphate + AMP (R05578, EC 6.1.1.17). Catalysed by glutamyl-tRNA synthetase: H9L24_02585.
- L-Serine => L-Seryl-tRNA(Sec). ATP + L-Serine + tRNA(Sec) <=> AMP + Diphosphate + L-Seryl-tRNA(Sec) (R08218, EC 6.1.1.11). Catalysed by seryl-tRNA synthetase: serS.

## Other genes on the map
- H9L24_02590: tRNA-Ala [K14218]
- H9L24_02605: tRNA-Ala [K14218]
- H9L24_07760: tRNA-Ala [K14218]
- H9L24_17255: tRNA-Ala [K14218]
- H9L24_18975: tRNA-Ala [K14218]
- H9L24_01480: tRNA-Arg [K14219]
- H9L24_11480: tRNA-Arg [K14219]
- H9L24_13930: tRNA-Arg [K14219]
- H9L24_20385: tRNA-Arg [K14219]
- H9L24_02675: tRNA-Asn [K14220]
- H9L24_02680: tRNA-Asn [K14220]
- H9L24_02600: tRNA-Asp [K14221]
- H9L24_02615: tRNA-Asp [K14221]
- H9L24_00485: tRNA-Cys [K14222]
- H9L24_20325: tRNA-Gln [K14223]
- H9L24_02595: tRNA-Glu [K14224]
- H9L24_02610: tRNA-Glu [K14224]
- H9L24_00480: tRNA-Gly [K14225]
- H9L24_00490: tRNA-Gly [K14225]
- H9L24_05715: tRNA-Gly [K14225]
- H9L24_13920: tRNA-Gly [K14225]
- H9L24_01285: tRNA-His [K14226]
- H9L24_07765: tRNA-Ile [K14227]
- H9L24_17250: tRNA-Ile [K14227]
- H9L24_18970: tRNA-Ile [K14227]
- H9L24_00455: tRNA-Leu [K14228]
- H9L24_00495: tRNA-Leu [K14228]
- H9L24_07550: tRNA-Leu [K14228]
- H9L24_07555: tRNA-Leu [K14228]
- H9L24_09130: tRNA-OTHER [K14228]
- H9L24_21325: tRNA-Leu [K14228]
- H9L24_03550: tRNA-Lys [K14229]
- H9L24_10100: tRNA-Lys [K14229]
- H9L24_11755: tRNA-Met [K14230]
- H9L24_12675: tRNA-Met [K14230]
- H9L24_20380: tRNA-Ile [K14230]
- H9L24_13835: tRNA-Phe [K14231]
- H9L24_02285: tRNA-Pro [K14232]
- H9L24_03235: tRNA-Pro [K14232]
- H9L24_19970: tRNA-Pro [K14232]
- H9L24_01720: tRNA-Ser [K14233]
- H9L24_10765: tRNA-Ser [K14233]
- H9L24_20485: tRNA-Ser [K14233]
- H9L24_22130: tRNA-Ser [K14233]
- H9L24_02410: tRNA-Thr [K14234]
- H9L24_13915: tRNA-Thr [K14234]
- H9L24_19905: tRNA-Thr [K14234]
- H9L24_13905: tRNA-Trp [K14235]
- H9L24_13925: tRNA-Tyr [K14236]
- H9L24_01130: tRNA-Val [K14237]
- H9L24_01275: tRNA-Val [K14237]
- H9L24_05215: tRNA-Val [K14237]
- H9L24_05220: tRNA-Val [K14237]
